# Base excision repair - Lysobacter soli
KEGG pathway lsol03410
Organism: Lysobacter soli (Prokaryotes > Bacteria > other Gammaproteobacteria > Lysobacter)
The steps and any description are KEGG's general ones. This genome's genes are matched to them by orthology.
Class: Genetic Information Processing > Replication and repair

Base excision repair (BER) is the predominant DNA damage repair pathway for the processing of small base lesions, derived from oxidation and alkylation damages. BER is normally defined as DNA repair initiated by lesion-specific DNA glycosylases and completed by either of the two sub-pathways: short-patch BER where only one nucleotide is replaced and long-patch BER where 2-13 nucleotides are replaced. Each sub-pathway of BER relies on the formation of protein complexes that assemble at the site of the DNA lesion and facilitate repair in a coordinated fashion. This process of complex formation appears to provide an increase in specificity and efficiency to the BER pathway, thereby facilitating the maintenance of genome integrity by preventing the accumulation of highly toxic repair intermediates.

## Genes
  nth (GOY17_06365): endonuclease III [K10773; EC 3.2.2.-, 4.2.99.18]
  GOY17_01340: uracil-DNA glycosylase [K03648; EC 3.2.2.27]
  mutY (GOY17_13825): A/G-specific adenine glycosylase [K03575; EC 3.2.2.31]
  GOY17_13415: DNA-3-methyladenine glycosylase [K03652; EC 3.2.2.21]
  mutM (GOY17_18135): bifunctional DNA-formamidopyrimidine glycosylase/DNA-(apurinic or apyrimidinic site) lyase [K10563; EC 3.2.2.23, 4.2.99.18]
  GOY17_13240: DNA-3-methyladenine glycosylase 2 family protein [K01247; EC 3.2.2.21]
  GOY17_05410: helix-turn-helix domain-containing protein [K13529; EC 3.2.2.21]
  GOY17_14750: DNA-3-methyladenine glycosylase I [K01246; EC 3.2.2.20]
  GOY17_07885: UdgX family uracil-DNA binding protein [K21929; EC 3.2.2.27]
  xth (GOY17_17855): exodeoxyribonuclease III [K01142; EC 3.1.11.2]
  xth (GOY17_00990): exodeoxyribonuclease III [K01142; EC 3.1.11.2]
  xth (GOY17_07960): exodeoxyribonuclease III [K01142; EC 3.1.11.2]
  polA (GOY17_01240): DNA polymerase I [K02335; EC 2.7.7.7]
  recJ (GOY17_10545): single-stranded-DNA-specific exonuclease RecJ [K07462; EC 3.1.-.-]
  ligA (GOY17_07640): NAD-dependent DNA ligase LigA [K01972; EC 6.5.1.2]
